# Carotenoid biosynthesis - Sideroxyarcus emersonii
KEGG pathway seme00906
Organism: Sideroxyarcus emersonii (Prokaryotes > Bacteria > Betaproteobacteria > Sideroxyarcus)
The steps and any description are KEGG's general ones. This genome's genes are matched to them by orthology.
Class: Metabolism > Metabolism of terpenoids and polyketides

Reactions:
Geranylgeranyl diphosphate => Prephytoene diphosphate. 2 Geranylgeranyl diphosphate <=> Diphosphate + Prephytoene diphosphate (R02065, EC 2.5.1.32). Catalysed by 15-cis-phytoene synthase: MIZ01_1240.
Prephytoene diphosphate => 15-cis-Phytoene. Prephytoene diphosphate <=> Diphosphate + 15-cis-Phytoene (R04218, EC 2.5.1.32). Catalysed by 15-cis-phytoene synthase: MIZ01_1240.
Prephytoene diphosphate => 15-cis-Phytoene. Prephytoene diphosphate <=> all-trans-Phytoene + Diphosphate (R07270, EC 2.5.1.32). Catalysed by 15-cis-phytoene synthase: MIZ01_1240.

Compounds on the reference map, across all species:
Geranylgeranyl diphosphate; trans,trans-Farnesyl diphosphate; beta-Carotene; Prephytoene diphosphate; Presqualene diphosphate; all-trans-Phytoene; all-trans-Phytofluene; 15-cis-Phytoene; all-trans-zeta-Carotene; all-trans-Neurosporene; Lycopene; alpha-Carotene; beta-Zeacarotene; gamma-Carotene; Abscisate; Zeaxanthin; Antheraxanthin; Astaxanthin; Canthaxanthin; Capsanthin; Capsorubin; delta-Carotene; Zeinoxanthin; beta-Cryptoxanthin; Echinenone; Lutein; Neoxanthin; Neurosporaxanthin; Torulene; Violaxanthin; Strigol; Phaseic acid; 9'-cis-Neoxanthin; 9-cis-Violaxanthin; Xanthoxin; Xanthoxic acid; Abscisic aldehyde; Abscisic alcohol; 8'-Hydroxyabscisate; 9,9'-dicis-zeta-Carotene; 7,9,7',9'-tetracis-Lycopene; 1'-Hydroxy-gamma-carotene; 1'-Hydroxytorulene; 1'-Hydroxy-gamma-carotene glucoside; 1'-Hydroxy-gamma-carotene glucoside ester; 3,4-Dehydrolycopene; 3,4-Dehydrorhodopin; Anhydrorhodovibrin; Rhodovibrin; Hydroxyspirilloxanthin; Spirilloxanthin; 2-Ketospirilloxanthin; 2,2'-Diketospirilloxanthin; 3,4-Dihydroanhydrorhodovibrin; 3',4'-Dihydrorhodovibrin; 3,4,3',4'-Tetrahydrospirilloxanthin; Chloroxanthin; 3,4-Dihydrospheroidene; Demethylspheroidene; Spheroidene; Hydroxyspheroidene; Spheroidenone; Hydroxyspheroidenone; Chlorobactene; Hydroxychlorobactene; Hydroxychlorobactene glucoside; Hydroxychlorobactene glucoside ester; (2'S)-Deoxymyxol 2'-(2,4-di-O-methyl-alpha-L-fucoside); (3R,2'S)-Myxol 2'-(2,4-di-O-methyl-alpha-L-fucoside); (2'S)-Deoxymyxol 2'-alpha-L-fucoside; (3R,2'S)-Myxol 2'-alpha-L-fucoside; (3S,2'S)-4-Ketomyxol 2'-alpha-L-fucoside; Isorenieratene; 3'-Hydroxyechinenone; 3-Hydroxyechinenone; Phoenicoxanthin; Adonixanthin; Zeaxanthin diglucoside; Abscisic acid glucose ester; Dihydrophaseic acid; alpha-Cryptoxanthin; Thermocryptoxanthin; Thermozeaxanthin; Thermobiszeaxanthin; 4,4'-Diapophytoene; 4,4'-Diaponeurosporene; 4,4'-Diaponeurosporenic acid; Glucosyl-4,4'-diaponeurosporenoate; Staphyloxanthin; Rhodopinal; Rhodopinal glucoside; (2S,2'S)-Oscillol; (2S,2'S)-Oscillol 2,2'-di(alpha-L-fucoside); epsilon-Carotene; R.g.-Keto I; R.g.-Keto III; Thiothece-474; Okenone; Caloxanthin; Nostoxanthin; 7,8-Dihydro-beta-carotene; beta-Isorenieratene; Astaxanthin diester; Strigolactone ABC-rings; 5-Deoxystrigol; 7,9,9'-tricis-Neurosporene; 9,15,9'-tricis-zeta-Carotene; 15,9'-dicis-Phytofluene; 1-Hydroxy-1,2-dihydrolycopene; 4,4'-Diapolycopene; 4,4'-Diapolycopenedial; 4'-Apo-beta,psi-caroten-4'-al; 9-cis-beta-Carotene; 9-cis-10'-Apo-beta-carotenal; Carlactone; 4,4'-Diapolycopene-4,4'-dioate; Dihydroisopentenyldehydrorhodopin; Isopentenyldehydrorhodopin; Dihydrobisanhydrobacterioruberin; 1'-Hydroxy-1',2'-dihydro-beta,psi-caroten-4'-one; Bisanhydrobacterioruberin; Monoanhydrobacterioruberin; Bacterioruberin

Related pathways:
Terpenoid backbone biosynthesis
